One subsystem of EMBL GEMs Paraburkholderia caballeronis TNe 841, a genome-scale metabolic model of Paraburkholderia caballeronis TNe 841: 4 reactions and 3 genes.
The model file names no subsystems; reactions are grouped by the subsystem or pathway that their identifiers have in BiGG, VMH, KEGG or MetaCyc, so a group may be only a fragment of its pathway.

reaction | equation | compartment | EC | gene rule | PMID
Nicotinate-mononucleotide adenylyltransferase | ATP + Deamino-NAD+ + L-Glutamine + H2O -> AMP + L-Glutamate + H+ + NAD+ + Diphosphate | cytosol | 6.3.5.1 | WP_090546237.1 or WP_090547087.1 | -
Nicotinamide ribonucleotide phosphohydrolase | H2O + NMN -> Phosphate + N Ribosylnicotinamide C11H15N2O5 | cytosol | 3.1.3.5 | WP_090542397.1 | -
Nucleotide phosphatase | H+ + Nicotinate + Alpha-D-Ribose 1-phosphate -> Phosphate + Nicotinate D-ribonucleoside | cytosol | 2.4.2.1 | - | -
Nicotinate D-ribonucleotide synthase (ATP) | ATP + Nicotinate D-ribonucleoside -> ADP + H+ + Nicotinate D-ribonucleotide | cytosol | 2.7.1.173 | WP_090542397.1 | -

Subsystem: NAD Metabolism